RNA processing > RNA modification > tRNA methylation > tRNA guanosine-methyltransferase (TRM1)
Asparagus officinalis, MapMan bin assignment (PLAZA 5.0)

Identifier: 16.5.7.6
Parent bin: RNA processing > RNA modification > tRNA methylation

Genes assigned to this bin (1):
- evm.TU.AsparagusV1_06.1980.V1.1
